EMBL GEMs Vibrio aerogenes CECT 7868: Reactions with no subsystem
Organism: Vibrio aerogenes CECT 7868
14 reactions and 8 genes.

1. Alcohol dehydrogenase (propanol), EC 1.1.1.202
   Nicotinamide adenine dinucleotide + 1-Propanol ⇌ H+ + Nicotinamide adenine dinucleotide - reduced + Propanal  (cytosol)
   Genes: WP_073603215.1

2. Alcohol dehydrogenase (butanol) NADP depnedent, EC 1.1.1, 1.1.1.-, 1.1.1.1
   Nicotinamide adenine dinucleotide phosphate + Butanol → Butanal + H+ + Nicotinamide adenine dinucleotide phosphate - reduced  (cytosol)
   Genes: WP_073605030.1

3. Glutaredoxin reductase, EC 1.8.4.2
   Glutaredoxin (oxidized) + 2 Reduced glutathione → Glutaredoxin (reduced) + Oxidized glutathione  (cytosol)
   Genes: WP_073603051.1 or WP_073605968.1

4. SCYSSL
   2 Reduced glutathione + S-Sulfo-L-cysteine ⇌ L-Cysteine + Oxidized glutathione + H+ + Sulfite  (cytosol)

5. Biomass reaction
   0.000215957 10-Formyltetrahydrofolate + 0.497466 L-Alanine + 0.000215957 S-Adenosyl-L-methionine + 0.286451 L-Arginine + 0.233442 L-Asparagine + 0.233442 L-Aspartate + 52.4155 ATP + 0.00504062 Calcium + 0.00504062 Chloride + 0.000557809 Coenzyme A + 9.68419e-05 Co2+ + 0.129292 CTP + 0.000686609 Cu2+ + 0.0886878 L-Cysteine + 0.0253397 DATP + 0.0261638 DCTP + 0.0261638 DGTP + 0.0253397 DTTP + 0.000215957 Flavin adenine dinucleotide oxidized + 0.00650293 Fe2+ + 0.00756142 Fe3+ + 0.254849 L-Glutamine + 0.254849 L-Glutamate + 0.59329 Glycine + 0.208303 GTP + 47.0666 H2O + 0.0917461 L-Histidine + 0.281354 L-Isoleucine + 0.189029 Potassium + 0.436303 L-Leucine + 0.332324 L-Lysine + 0.148832 L-Methionine + 0.00840103 Magnesium + 0.000215957 5,10-Methylenetetrahydrofolate + 0.000669178 Mn2+ + 9.68419e-05 Menaquinol 8 + 0.00177318 Nicotinamide adenine dinucleotide + 0.000432883 Nicotinamide adenine dinucleotide phosphate + 0.179414 L-Phenylalanine + 0.214074 L-Proline + 0.000215957 Pyridoxal 5'-phosphate + 0.000215957 Riboflavin + 0.208977 L-Serine + 0.004201 Sulfate + 0.000215957 5,6,7,8-Tetrahydrofolate + 0.000215957 Thiamine diphosphate + 0.245675 L-Threonine + 0.0550478 L-Tryptophan + 0.133541 L-Tyrosine + 0.0968419 Undecaprenyl-diphospho-N-acetylmuramoyl-(N-acetylglucosamine)-L-ala-D-glu-meso-2,6-diaminopimeloyl-D-ala-D-ala + 0.139553 UTP + 0.409798 L-Valine + 0.000330231 Zinc → 52.2462 ADP + 52.2462 H+ + 52.242 Phosphate + 0.749462 Diphosphate  (cytosol)

6. Acetohydroxy acid isomeroreductase, EC 1.1.1.86
   (S)-2-Acetolactate + H+ + Nicotinamide adenine dinucleotide phosphate - reduced → (R)-2,3-Dihydroxy-3-methylbutanoate + Nicotinamide adenine dinucleotide phosphate  (cytosol)
   Genes: WP_073604349.1

7. 3-ketoacyl-CoA thiolase, EC 2.3.1.9
   3-Oxohexanoyl-CoA + Coenzyme A → Acetyl-CoA + Butanoyl-CoA  (cytosol)
   Genes: WP_073604113.1

8. Hydroxymethylglutaryl CoA synthase (ir), EC 2.3.3.10
   Acetoacetyl-CoA + Acetyl-CoA + H2O → Coenzyme A + H+ + Hydroxymethylglutaryl CoA  (cytosol)
   Genes: WP_084193348.1

9. 3-ketoacyl-CoA thiolase, EC 2.3.1.9
   3-Oxooctanoyl-CoA + Coenzyme A → Acetyl-CoA + Hexanoyl-CoA (n-C6:0CoA)  (cytosol)
   Genes: WP_073604113.1

10. 3-ketoacyl-CoA thiolase, EC 2.3.1.9
   3-Oxodecanoyl-CoA + Coenzyme A → Acetyl-CoA + Octanoyl-CoA (n-C8:0CoA)  (cytosol)
   Genes: WP_073604113.1

11. 3-ketoacyl-CoA thiolase, EC 2.3.1.9
   3-Oxododecanoyl-CoA + Coenzyme A → Acetyl-CoA + Decanoyl-CoA (n-C10:0CoA)  (cytosol)
   Genes: WP_073604113.1

12. 3-ketoacyl-CoA thiolase, EC 2.3.1.9
   3-Oxotetradecanoyl-CoA + Coenzyme A → Acetyl-CoA + Dodecanoyl-CoA (n-C12:0CoA)  (cytosol)
   Genes: WP_073604113.1

13. 3-ketoacyl-CoA thiolase, EC 2.3.1.9
   3-Oxohexadecanoyl-CoA + Coenzyme A → Acetyl-CoA + Tetradecanoyl-CoA (n-C14:0CoA)  (cytosol)
   Genes: WP_073604113.1

14. Xylose isomerase, EC 5.3.1.5
   D-Fructose → D-Glucose  (cytosol)
   Genes: WP_073604942.1